# Cell wall organisation > pectin > rhamnogalacturonan I > modification and degradation > alpha-L-arabinofuranosidase activities

Organism: Cenchrus purpureus
Source: MapMan bin assignment (PLAZA 5.0)

Cell wall organisation > pectin > rhamnogalacturonan I > modification and degradation > alpha-L-arabinofuranosidase activities > bifunctional alpha-L-arabinofuranosidase and beta-D-xylosidase (ASD) (17):
GWHGAORA005593, GWHGAORA005799, GWHGAORA010691, GWHGAORA010693, GWHGAORA010913, GWHGAORA011531, GWHGAORA011532, GWHGAORA027346, GWHGAORA042510, GWHGAORA042511, GWHGAORA042514, GWHGAORA042516, GWHGAORA043017, GWHGAORA043020, GWHGAORA050015, GWHGAORA055774, GWHGAORA064742

Cell wall organisation > pectin > rhamnogalacturonan I > modification and degradation > alpha-L-arabinofuranosidase activities > bifunctional alpha-L-arabinofuranosidase and beta-D-xylosidase (BXL) (18):
- GWHGAORA011716
- GWHGAORA042291
- GWHGAORA032897
- GWHGAORA025272
- GWHGAORA042109
- GWHGAORA022122
- GWHGAORA060755
- GWHGAORA023705
- GWHGAORA022152
- GWHGAORA060770
- GWHGAORA000888
- GWHGAORA042279
- GWHGAORA063327
- GWHGAORA021118
- GWHGAORA062416
- GWHGAORA000889
- GWHGAORA042281
- GWHGAORA025305

Identifier: 21.3.2.2.4
Parent bin: Cell wall organisation > pectin > rhamnogalacturonan I > modification and degradation
Child terms with annotated genes: Cell wall organisation > pectin > rhamnogalacturonan I > modification and degradation > alpha-L-arabinofuranosidase activities > bifunctional alpha-L-arabinofuranosidase and beta-D-xylosidase (ASD) (17); Cell wall organisation > pectin > rhamnogalacturonan I > modification and degradation > alpha-L-arabinofuranosidase activities > bifunctional alpha-L-arabinofuranosidase and beta-D-xylosidase (BXL) (18)
